RNA biosynthesis > transcriptional regulation > transcription factor (LIM)
Calamus simplicifolius, MapMan bin assignment (PLAZA 5.0)

Identifier: 15.5.39
Parent bin: RNA biosynthesis > transcriptional regulation

Genes assigned to this bin (10):
CALSI_Maker00001993, CALSI_Maker00002420, CALSI_Maker00002571, CALSI_Maker00005546, CALSI_Maker00011261, CALSI_Maker00028717, CALSI_Maker00028721, CALSI_Maker00033938, CALSI_Maker00039192, CALSI_Maker00043139
